Organism: Citrifermentans bremense R4, genome GCF_014218275.1 (Thermodesulfobacteriota); 10 of 16 orthologous groups of one pathway present.

- RsmA, 16S rRNA A1518 and A1519 N6-dimethyltransferase RsmA/KsgA/DIM1 (COG0030; EC 2.1.1.182): GEOBRER4_RS10830 (WP_185242308.1, 277 aa)
- RsmB, 16S rRNA C967 or C1407 C5-methylase, RsmB/RsmF family (COG0144; EC 2.1.1.176): GEOBRER4_RS04345 (WP_185244376.1, 195 aa), GEOBRER4_RS17560 (WP_185243343.1, 448 aa)
- RsmD, 16S rRNA G966 N2-methylase RsmD (COG0742; EC 2.1.1.171): GEOBRER4_RS11830 (WP_185242463.1, 193 aa)
- RsmE, 16S rRNA U1498 N3-methylase RsmE (COG1385; EC 2.1.1.193): GEOBRER4_RS01205 (WP_185243888.1, 246 aa)
- RsmG, 16S rRNA G527 N7-methylase RsmG (COG0357; EC 2.1.1.170): GEOBRER4_RS19920 (WP_185243696.1, 217 aa)
- RmsH, 16S rRNA C1402 N4-methylase RsmH (COG0275; EC 2.1.1.199): GEOBRER4_RS02445 (WP_185244088.1, 312 aa)
- RsmI, 16S rRNA C1402 (ribose-2'-O) methylase RsmI (COG0313; EC 2.1.1.198): GEOBRER4_RS17085 (WP_185243273.1, 276 aa)
- RimM, 16S rRNA maturation factor RimM (COG0806): GEOBRER4_RS17130 (WP_185243279.1, 172 aa)
- RsuA, 16S rRNA U516 or 23S rRNA U2605 pseudouridylate synthase RsuA (COG1187; EC 5.4.99.19): GEOBRER4_RS05655 (WP_185244587.1, 266 aa)
- YbeY, 16S rRNA maturation RNase YbeY (COG0319): GEOBRER4_RS15950 (WP_264177091.1, 121 aa)
Not found in this genome: RsmC (COG2813), IMP4 (COG2136), Nop10 (COG2260), Tsr3 (COG2042), GAR1 (COG3277), RlmE (COG0293)

Pathway or system: 16S rRNA modification.
